AGORA2 Collinsella aerofaciens ERR2230087: Phenylalanine metabolism
Organism: Collinsella aerofaciens ERR2230087
11 reactions and 12 genes.

- D-Erythrose 4-phosphate + Water + Phosphoenolpyruvate => 2-Dehydro-3-deoxy-D-arabino-heptonate 7-phosphate + hydrogenphosphate in the cytosol. 3-deoxy-D-arabino-heptulosonate 7-phosphate synthetase (EC 4.1.2.15), encoded by ERR2230087.contigs.RAST.CDS.1818 and unknown gene and ERR2230087.contigs.RAST.CDS.1057.
- 2-Dehydro-3-deoxy-D-arabino-heptonate 7-phosphate => 3-Dehydroquinate + hydrogenphosphate in the cytosol. 3-dehydroquinate synthase (EC 4.2.3.4), encoded by ERR2230087.contigs.RAST.CDS.1597 or ERR2230087.contigs.RAST.CDS.1816.
- 3-Dehydroquinate => 3-Dehydroshikimate + Water in the cytosol. 3-dehydroquinate dehydratase, irreversible (EC 4.2.1.10), encoded by ERR2230087.contigs.RAST.CDS.1811.
- 3-Dehydroshikimate + proton + Nicotinamide adenine dinucleotide phosphate - reduced <=> Nicotinamide adenine dinucleotide phosphate + Shikimate in the cytosol. shikimate dehydrogenase (EC 1.1.1.25), encoded by ERR2230087.contigs.RAST.CDS.1812.
- ATP + Shikimate => ADP + proton + Shikimate 5-phosphate in the cytosol. shikimate kinase (EC 2.7.1.71), encoded by ERR2230087.contigs.RAST.CDS.1596.
- Phosphoenolpyruvate + Shikimate 5-phosphate <=> 5-O-(1-Carboxyvinyl)-3-phosphoshikimate + hydrogenphosphate in the cytosol. 3-phosphoshikimate 1-carboxyvinyltransferase (EC 2.5.1.19), encoded by ERR2230087.contigs.RAST.CDS.1815.
- 5-O-(1-Carboxyvinyl)-3-phosphoshikimate => chorismate + hydrogenphosphate in the cytosol. chorismate synthase (EC 4.2.3.5), encoded by ERR2230087.contigs.RAST.CDS.1814.
- chorismate => Prephenate in the cytosol. chorismate mutase (EC 5.4.99.5), no gene assigned.
- L-Arogenate + Oxaloacetate <=> L-aspartate + Prephenate in the cytosol. L-arogenate:2-oxoglutarate aminotransferase (EC 2.6.1.57), encoded by ERR2230087.contigs.RAST.CDS.730.
- proton + Prephenate => Carbon dioxide + Water + keto-phenylpyruvate in the cytosol. prephenate dehydratase (EC 4.2.1.51), encoded by ERR2230087.contigs.RAST.CDS.1813.
- 2-Oxoglutarate + L-phenylalanine <=> L-glutamate + keto-phenylpyruvate in the cytosol. Phenylalanine Transaminase (EC 2.6.1.1, 2.6.1.42, 2.6.1.5, 2.6.1.57, 2.6.1.58, 2.6.1.9), encoded by ERR2230087.contigs.RAST.CDS.730 or (ERR2230087.contigs.RAST.CDS.340 and unknown gene).

Genes: ERR2230087.contigs.RAST.CDS.1814, ERR2230087.contigs.RAST.CDS.1818, ERR2230087.contigs.RAST.CDS.1057, ERR2230087.contigs.RAST.CDS.1597, ERR2230087.contigs.RAST.CDS.1816, ERR2230087.contigs.RAST.CDS.1811, ERR2230087.contigs.RAST.CDS.730, ERR2230087.contigs.RAST.CDS.340, ERR2230087.contigs.RAST.CDS.1813, ERR2230087.contigs.RAST.CDS.1815, ERR2230087.contigs.RAST.CDS.1812, ERR2230087.contigs.RAST.CDS.1596